Organism: Brassica oleracea
Source: MapMan bin assignment (PLAZA 5.0)

Genes assigned to this bin (1):
- BolC5t34855H

MapMan bin: RNA processing > organelle machinery > RNA modification > C-to-U RNA editing > PPR-type RNA editing factor activities > RNA editing factor (MEF19)
Identifier: 16.11.3.3.4.14
Parent bin: RNA processing > organelle machinery > RNA modification > C-to-U RNA editing > PPR-type RNA editing factor activities
